Starch and sucrose metabolism - Bombiscardovia nodaiensis
KEGG pathway bnk00500
Organism: Bombiscardovia nodaiensis (Prokaryotes > Bacteria > Actinomycetota > Bombiscardovia)
Derived from the reference map by orthology, which does not show that the pathway is active here.
Only part of this genome's gene assignments is listed here.
Class: Metabolism > Carbohydrate metabolism

[Glycogen degradation, glycogen => glucose-6P (module M00855, complete in this genome)]
1) Starch => D-Glucose 1-phosphate. Starch + Orthophosphate <=> Amylose + D-Glucose 1-phosphate (R02111, EC 2.4.1.1). Catalysed by glycogen phosphorylase: glgP1 (KIM372_01480); 4-alpha-glucanotransferase: malQ2 (KIM372_01490); pullulanase: pulA (KIM372_06730).
2) D-Glucose 1-phosphate <=> D-Glucose 6-phosphate (R08639, EC 5.4.2.2). Catalysed by phosphoglucomutase: pgm (KIM372_04040).

[Further reactions]
D-Glucose 1-phosphate => UDP-glucose. UTP + D-Glucose 1-phosphate <=> Diphosphate + UDP-glucose (R00289, EC 2.7.7.9). Catalysed by UTP--glucose-1-phosphate uridylyltransferase: ugpA (KIM372_09280).
D-Glucose => D-Glucose 6-phosphate. ATP + D-Glucose <=> ADP + D-Glucose 6-phosphate (R00299, EC 2.7.1.2). Catalysed by glucokinase: KIM372_01260.
D-Glucose 6-phosphate <=> D-Fructose 6-phosphate (R00771, EC 5.3.1.9). Catalysed by glucose-6-phosphate isomerase: gpi (KIM372_13870).
UDP-glucose + D-Glucose 6-phosphate => alpha,alpha'-Trehalose 6-phosphate. UDP-glucose + alpha-D-Glucose 6-phosphate <=> UDP + alpha,alpha'-Trehalose 6-phosphate (R02737, EC 2.4.1.15). Catalysed by trehalose 6-phosphate synthase/phosphatase: KIM372_01400.
alpha,alpha'-Trehalose 6-phosphate => alpha,alpha-Trehalose. alpha,alpha'-Trehalose 6-phosphate + H2O <=> alpha,alpha-Trehalose + Orthophosphate (R02778, EC 3.1.3.12). Catalysed by trehalose 6-phosphate synthase/phosphatase: KIM372_01400.
Cellobiose => D-Glucose. Cellobiose + H2O <=> 2 D-Glucose (R00306, EC 3.2.1.21). Catalysed by beta-glucosidase: KIM372_03800, bglX (KIM372_12610); beta-glucosidase: KIM372_01980, KIM372_17030.
6-Phospho-beta-D-glucosyl-(1,4)-D-glucose => D-Glucose 6-phosphate + D-Glucose. 6-Phospho-beta-D-glucosyl-(1,4)-D-glucose + H2O <=> D-Glucose + D-Glucose 6-phosphate (R00839, EC 3.2.1.86). Catalysed by 6-phospho-beta-glucosidase: KIM372_11600.
Cellodextrin => Cellobiose + D-Glucose. Cellodextrin + (n-2) H2O <=> (n-2) D-Glucose + Cellobiose (R02887, EC 3.2.1.21). Catalysed by beta-glucosidase: KIM372_03800, bglX; beta-glucosidase: KIM372_01980, KIM372_17030.
Starch <=> Dextrin + Maltose (R02112, EC 3.2.1.1). Catalysed by alpha-amylase: KIM372_15620.
Maltose => D-Glucose. Maltose + H2O <=> 2 D-Glucose (R00028, EC 3.2.1.20). Catalysed by alpha-glucosidase: KIM372_01890, KIM372_08340.
Maltose => D-Glucose + Amylose. Amylose + n D-Glucose <=> n Maltose (R05196, EC 2.4.1.25). Catalysed by 4-alpha-glucanotransferase: malQ2.
Starch <=> Cyclomaltodextrin (R11260, EC 2.4.1.19). Catalysed by cyclomaltodextrin glucanotransferase: amyA (KIM372_01940).
Maltodextrin => Maltose. Maltodextrin + H2O <=> Maltose (R11262, EC 3.2.1.1). Catalysed by alpha-amylase: KIM372_15620.
Sucrose => D-Glucose + D-Fructose. Sucrose + H2O <=> D-Fructose + D-Glucose (R00801, EC 3.2.1.20, 3.2.1.26). Catalysed by alpha-glucosidase: KIM372_01890, KIM372_08340; beta-fructofuranosidase: cscA (KIM372_12210).
D-Fructose => D-Fructose 6-phosphate. ATP + D-Fructose <=> ADP + D-Fructose 6-phosphate (R00760, EC 2.7.1.4). Catalysed by fructokinase: pfkB (KIM372_11540).
Sucrose 6-phosphate => D-Fructose + D-Glucose 6-phosphate. Sucrose 6-phosphate + H2O <=> D-Fructose + D-Glucose 6-phosphate (R03921, EC 3.2.1.26). Catalysed by beta-fructofuranosidase: cscA.
beta-D-Glucoside => D-Glucose. beta-D-Glucoside + H2O <=> D-Glucose + ROH (R03527, EC 3.2.1.21). Catalysed by beta-glucosidase: KIM372_03800, bglX; beta-glucosidase: KIM372_01980, KIM372_17030.

[Modules complete in this genome]
Glycogen degradation, glycogen => glucose-6P (M00855)
